Organism: Oryza sativa Japonica Group
Source: MapMan bin assignment (MapMan store resource 541)

Genes assigned to this bin (2):
- LOC4328647 (EIN3-binding F-box protein 1)
- LOC4341476 (EIN3-binding F-box protein 1)

MapMan bin: Phytohormone action > ethylene > perception and signal transduction > EIN3 transcription factor activity > substrate(EIN3) adaptor of regulatory SCF ubiquitin ligase (EBF)
Identifier: 11.5.2.8.2
Parent bin: Phytohormone action > ethylene > perception and signal transduction > EIN3 transcription factor activity
